A KEGG organism pathway
Organism: Bacteroides caccae (Prokaryotes > Bacteria > Bacteroidota > Bacteroides)
Genes are placed on KEGG's reference pathway by orthology. The organism may not use every step.

## Reaction sequence 1
1) D-Galacturonate <=> D-Tagaturonate (R01983, EC 5.3.1.12). Catalysed by glucuronate isomerase: CGC64_13415.
2) D-Tagaturonate => D-Altronate. D-Altronate + NAD+ <=> D-Tagaturonate + NADH + H+ (R02555, EC 1.1.1.58). Catalysed by tagaturonate reductase: CGC64_13425.
3) D-Altronate => 2-Dehydro-3-deoxy-D-gluconate. D-Altronate <=> 2-Dehydro-3-deoxy-D-gluconate + H2O (R01540, EC 4.2.1.7). Catalysed by altronate hydrolase: CGC64_14570.
4) 2-Dehydro-3-deoxy-D-gluconate <=> 2-Dehydro-3-deoxy-6-phospho-D-gluconate. ATP + 2-Dehydro-3-deoxy-D-gluconate <=> ADP + 2-Dehydro-3-deoxy-6-phospho-D-gluconate (R01541, EC 2.7.1.45). Catalysed by 2-dehydro-3-deoxygluconokinase: CGC64_14560.
5) 2-Dehydro-3-deoxy-6-phospho-D-gluconate <=> Pyruvate + D-Glyceraldehyde 3-phosphate. 2-Dehydro-3-deoxy-6-phospho-D-gluconate <=> D-Glyceraldehyde 3-phosphate + Pyruvate (R05605, EC 4.1.2.14). Catalysed by 2-dehydro-3-deoxyphosphogluconate aldolase / (4S)-4-hydroxy-2-oxoglutarate aldolase: CGC64_14555.

## Further reactions
* UDP-glucose <=> UDP-glucuronate. UDP-glucose + H2O + 2 NAD+ <=> UDP-glucuronate + 2 NADH + 2 H+ (R00286, EC 1.1.1.22). Catalysed by UDPglucose 6-dehydrogenase: CGC64_13445, CGC64_18645, CGC64_13000.
* D-Xylulose <=> D-Xylulose 5-phosphate. ATP + D-Xylulose <=> ADP + D-Xylulose 5-phosphate (R01639, EC 2.7.1.17). Catalysed by xylulokinase: CGC64_13305.
* Pectin => Pectate. Pectin + n H2O <=> n Methanol + Pectate (R02362, EC 3.1.1.11). Catalysed by pectinesterase: CGC64_07060, CGC64_07065.
* D-Glucuronate <=> D-Fructuronate (R01482, EC 5.3.1.12). Catalysed by glucuronate isomerase: CGC64_13415.
* D-Mannonate <=> 2-Dehydro-3-deoxy-D-gluconate. D-Mannonate <=> 2-Dehydro-3-deoxy-D-gluconate + H2O (R05606, EC 4.2.1.8). Catalysed by mannonate dehydratase: uxuA (CGC64_15475).
* L-Xylulose <=> L-Xylulose 1-phosphate. ATP + L-Xylulose <=> ADP + L-Xylulose 1-phosphate (R01902, EC 2.7.1.5). Catalysed by rhamnulokinase: CGC64_09820, rhaB (CGC64_05715).
* L-Xylulose 1-phosphate <=> Glycerone phosphate + Glycolaldehyde (R01785, EC 4.1.2.19). Catalysed by rhamnulose-1-phosphate aldolase: CGC64_05730.
* D-Xylose <=> D-Xylulose (R01432, EC 5.3.1.5). Catalysed by xylose isomerase: xylA (CGC64_13310).
* D-Xylulose <=> D-Lyxose (R01898, EC 5.3.1.15). Catalysed by D-lyxose ketol-isomerase: CGC64_06610.
* 5-Dehydro-4-deoxy-D-glucuronate <=> (4S)-4,6-Dihydroxy-2,5-dioxohexanoate (R04383, EC 5.3.1.17). Catalysed by 4-deoxy-L-threo-5-hexosulose-uronate ketol-isomerase: CGC64_03770, CGC64_07045.
* 4-Deoxy-L-threo-hex-4-enopyranuronate <=> 5-Dehydro-4-deoxy-D-glucuronate (R13196, EC 4.2.99.25). Catalysed by unsaturated pyranuronate lyase: CGC64_03235.
* D-Ribulose 5-phosphate <=> D-Xylulose 5-phosphate (R01529, EC 5.1.3.1). Catalysed by ribulose-phosphate 3-epimerase: rpe (CGC64_06485).
* D-Arabinose <=> D-Ribulose (R01577, EC 5.3.1.3). Catalysed by L-fucose/D-arabinose isomerase: fucI (CGC64_09830).
* L-Arabinose <=> L-Ribulose (R01761, EC 5.3.1.4). Catalysed by L-arabinose isomerase: CGC64_10330.
* L-Ribulose 5-phosphate <=> D-Xylulose 5-phosphate (R05850, EC 5.1.3.4). Catalysed by L-ribulose-5-phosphate 4-epimerase: araD (CGC64_10335).

Name of this pathway: Pentose and glucuronate interconversions - Bacteroides caccae
KEGG pathway bcac00040
Class: Metabolism > Carbohydrate metabolism

## Modules complete in this genome
* Galacturonate degradation, bacteria, galacturonate => pyruvate + glyceraldehyde-3P (M00631)
